Organism: Roseinatronobacter monicus. Proteins placed by automatic annotation (unreviewed entries).

Sub-pathway: D-ribose 5-phosphate from D-ribulose 5-phosphate (non-oxidative stage)
Step 1 of 1: ribose-5-phosphate isomerase (EC 5.3.1.6). Genes: rpiA (BD293_2130, A0A543KEM3)
  aldehydo-D-ribose 5-phosphate = D-ribulose 5-phosphate [RHEA:14657]

Sub-pathway: D-glyceraldehyde 3-phosphate and beta-D-fructose 6-phosphate from D-ribose 5-phosphate and D-xylulose 5-phosphate (non-oxidative stage)
Step 2 of 3: transaldolase (EC 2.2.1.2). Genes: tal (BD293_2349, A0A543KF55)
  D-sedoheptulose 7-phosphate + D-glyceraldehyde 3-phosphate = D-erythrose 4-phosphate + beta-D-fructose 6-phosphate [RHEA:17053]

Sub-pathway: D-ribulose 5-phosphate from D-glucose 6-phosphate (oxidative stage)
Step 1 of 3: glucose-6-phosphate dehydrogenase (NADP(+)) (EC 1.1.1.49); glucose-6-phosphate dehydrogenase [NAD(P)(+)] (EC 1.1.1.363). Genes: zwf (BD293_1198, A0A543KC22)
  D-glucose 6-phosphate + NADP(+) = 6-phospho-D-glucono-1,5-lactone + NADPH + H(+) [RHEA:15841]
Step 2 of 3: 6-phosphogluconolactonase (EC 3.1.1.31). Genes: pgl (BD293_1199, A0A543KBX9)
  6-phospho-D-glucono-1,5-lactone + H2O = 6-phospho-D-gluconate + H(+) [RHEA:12556]

Pathway: pentose phosphate pathway (carbohydrate degradation) in Roseinatronobacter monicus.
